One carbon pool by folate - Komagataeibacter xylinus
KEGG pathway gxl00670
Organism: Komagataeibacter xylinus (Prokaryotes > Bacteria > Alphaproteobacteria > Komagataeibacter)
Projected from a reference pathway through KEGG orthologs, so not all of it need apply to this organism.
Class: Metabolism > Metabolism of cofactors and vitamins

C1-unit interconversion, prokaryotes (module M00140, partly present)
(1) Tetrahydrofolate <=> 5,10-Methylenetetrahydrofolate. 5,10-Methylenetetrahydrofolate + Glycine + H2O <=> Tetrahydrofolate + L-Serine (R00945, EC 2.1.2.1). Catalysed by glycine hydroxymethyltransferase: H845_1722.
(2) 5,10-Methylenetetrahydrofolate <=> 5,10-Methenyltetrahydrofolate. 5,10-Methylenetetrahydrofolate + NADP+ <=> 5,10-Methenyltetrahydrofolate + NADPH (R01220, EC 1.5.1.5). Catalysed by methylenetetrahydrofolate dehydrogenase (NADP+) / methenyltetrahydrofolate cyclohydrolase: H845_81, H845_3099.
(3) 5,10-Methenyltetrahydrofolate <=> 10-Formyltetrahydrofolate. 5,10-Methenyltetrahydrofolate + H2O <=> 10-Formyltetrahydrofolate + H+ (R01655, EC 3.5.4.9). Catalysed by methylenetetrahydrofolate dehydrogenase (NADP+) / methenyltetrahydrofolate cyclohydrolase: H845_81, H845_3099.
(4) 10-Formyltetrahydrofolate <=> Tetrahydrofolate. Reaction R00943. No gene is listed for this step.

Further reactions
  5-Methyltetrahydrofolate <=> Tetrahydrofolate. 5-Methyltetrahydrofolate + L-Homocysteine <=> Tetrahydrofolate + L-Methionine (R00946, EC 2.1.1.13). Catalysed by 5-methyltetrahydrofolate--homocysteine methyltransferase: H845_2952.
  Tetrahydrofolate <=> 5,10-Methylenetetrahydrofolate. [Protein]-S8-aminomethyldihydrolipoyllysine + Tetrahydrofolate <=> Dihydrolipoylprotein + 5,10-Methylenetetrahydrofolate + Ammonia (R04125, EC 2.1.2.10). Catalysed by glycine cleavage system T protein (aminomethyltransferase): H845_64, H845_66, H845_387.
  5,10-Methylenetetrahydrofolate <=> Tetrahydrofolate. 5,10-Methylenetetrahydrofolate + dUMP + NADPH + H+ <=> Tetrahydrofolate + dTMP + NADP+ (R06613, EC 2.1.1.148). Catalysed by thymidylate synthase (FAD): H845_2938.
  5,10-Methenyltetrahydrofolate => Folinic acid. Folinic acid <=> 5,10-Methenyltetrahydrofolate + H2O (R02300, EC 2.1.2.10). Catalysed by glycine cleavage system T protein (aminomethyltransferase): H845_64, H845_66, H845_387.
  Folinic acid => 5,10-Methenyltetrahydrofolate. ATP + Folinic acid + H+ <=> ADP + Orthophosphate + 5,10-Methenyltetrahydrofolate (R02301, EC 6.3.3.2). Catalysed by 5-formyltetrahydrofolate cyclo-ligase: H845_2877.
  5,10-Methenyltetrahydrofolate => Tetrahydrofolate. 5'-Phosphoribosylglycinamide + 5,10-Methenyltetrahydrofolate + H2O <=> 5'-Phosphoribosyl-N-formylglycinamide + Tetrahydrofolate (R04326, EC 2.1.2.2). Catalysed by phosphoribosylglycinamide formyltransferase 1: H845_626.
  10-Formyltetrahydrofolate => Tetrahydrofolate. 10-Formyltetrahydrofolate + H2O <=> Formate + Tetrahydrofolate (R00944, EC 3.5.1.10). Catalysed by formyltetrahydrofolate deformylase: H845_82, H845_2584.
  10-Formyltetrahydrofolate => Tetrahydrofolate. L-Methionyl-tRNA + 10-Formyltetrahydrofolate <=> Tetrahydrofolate + N-Formylmethionyl-tRNA (R03940, EC 2.1.2.9). Catalysed by methionyl-tRNA formyltransferase: H845_544.
  10-Formyltetrahydrofolate <=> Tetrahydrofolate. 10-Formyltetrahydrofolate + 5'-Phosphoribosylglycinamide <=> Tetrahydrofolate + 5'-Phosphoribosyl-N-formylglycinamide (R04325, EC 2.1.2.2). Catalysed by phosphoribosylglycinamide formyltransferase 1: H845_626.
  10-Formyltetrahydrofolate <=> Tetrahydrofolate. 10-Formyltetrahydrofolate + 1-(5'-Phosphoribosyl)-5-amino-4-imidazolecarboxamide <=> Tetrahydrofolate + 1-(5'-Phosphoribosyl)-5-formamido-4-imidazolecarboxamide (R04560, EC 2.1.2.3). Catalysed by phosphoribosylaminoimidazolecarboxamide formyltransferase / IMP cyclohydrolase: H845_3182.

Modules complete in this genome
  Glycine cleavage system (M00621)
